# Vitamin B6 metabolism - Actinobacillus porcitonsillarum
KEGG pathway apor00750
Organism: Actinobacillus porcitonsillarum (Prokaryotes > Bacteria > other Gammaproteobacteria > Actinobacillus)
The steps and any description are KEGG's general ones. This genome's genes are matched to them by orthology.
Class: Metabolism > Metabolism of cofactors and vitamins

[Reactions]
* 2-Oxo-3-hydroxy-4-phosphobutanoate <=> O-Phospho-4-hydroxy-L-threonine. O-Phospho-4-hydroxy-L-threonine + 2-Oxoglutarate <=> 2-Oxo-3-hydroxy-4-phosphobutanoate + L-Glutamate (R05085, EC 2.6.1.52). Catalysed by phosphoserine aminotransferase: DDU33_07730.
* Pyridoxine phosphate => Pyridoxal phosphate. Pyridoxine phosphate + Oxygen <=> Hydrogen peroxide + Pyridoxal phosphate (R00278, EC 1.4.3.5). Catalysed by pyridoxamine 5'-phosphate oxidase: pdxH (DDU33_01070).
* O-Phospho-4-hydroxy-L-threonine => 4-Hydroxy-L-threonine. O-Phospho-4-hydroxy-L-threonine + H2O <=> 4-Hydroxy-L-threonine + Orthophosphate (R05086, EC 4.2.3.1). Catalysed by threonine synthase: DDU33_01145.
* Pyridoxal => Pyridoxal phosphate. ATP + Pyridoxal <=> ADP + Pyridoxal phosphate (R00174, EC 2.7.1.35). Catalysed by pyridoxine kinase: DDU33_03720.
* Pyridoxine <=> Pyridoxal. Pyridoxine + Oxygen <=> Pyridoxal + Hydrogen peroxide (R01711, EC 1.4.3.5). Catalysed by pyridoxamine 5'-phosphate oxidase: pdxH.
* Pyridoxine => Pyridoxine phosphate. ATP + Pyridoxine <=> ADP + Pyridoxine phosphate (R01909, EC 2.7.1.35). Catalysed by pyridoxine kinase: DDU33_03720.
* Pyridoxamine phosphate => Pyridoxal phosphate. Pyridoxamine phosphate + H2O + Oxygen <=> Pyridoxal phosphate + Ammonia + Hydrogen peroxide (R00277, EC 1.4.3.5). Catalysed by pyridoxamine 5'-phosphate oxidase: pdxH.
* Pyridoxamine <=> Pyridoxal. Pyridoxamine + H2O + Oxygen <=> Pyridoxal + Ammonia + Hydrogen peroxide (R01710, EC 1.4.3.5). Catalysed by pyridoxamine 5'-phosphate oxidase: pdxH.
* Pyridoxamine => Pyridoxamine phosphate. ATP + Pyridoxamine <=> ADP + Pyridoxamine phosphate (R02493, EC 2.7.1.35). Catalysed by pyridoxine kinase: DDU33_03720.
